D-ribose degradation in Phytohabitans flavus

Class: Carbohydrate metabolism. Proteins placed by automatic annotation (unreviewed entries).

Sub-pathway: D-ribose 5-phosphate from beta-D-ribopyranose
Step 2 of 2: ribokinase (EC 2.7.1.15). Genes: rbsK_1 (Pflav_044020, A0A6F8XVV5), rbsK_2 (Pflav_084560, A0A6F8Y7F6)
  D-ribose + ATP = D-ribose 5-phosphate + ADP + H(+) [RHEA:13697]
